Phospholipid metabolism in Companilactobacillus alimentarius DSM 20249

Class: Lipid metabolism. Proteins placed by automatic annotation (unreviewed entries).

Member: acyl phosphate:glycerol-3-phosphate acyltransferase (EC 2.3.1.275). Genes: plsY (LA20249_02525, A0A2K9HEZ5)
  an acyl phosphate + sn-glycerol 3-phosphate = a 1-acyl-sn-glycero-3-phosphate + phosphate [RHEA:34075]
